Organism: Medicago truncatula
Source: MapMan bin assignment (PLAZA 5.0)

Genes assigned to this bin (3):
- Medtr5g098680
- Medtr3g114910
- Medtr8g102580

MapMan bin: Chromatin organisation > DNA methylation > RNA-independent DNA methylation > regulatory cofactor (ORTH/VIM)
Identifier: 12.5.2.3
Parent bin: Chromatin organisation > DNA methylation > RNA-independent DNA methylation
